# Sulfur metabolism - Arcanobacterium hippocoleae
KEGG pathway ahx00920
Organism: Arcanobacterium hippocoleae (Prokaryotes > Bacteria > Actinomycetota > Arcanobacterium)
Projected from a reference pathway through KEGG orthologs, so not all of it need apply to this organism.
Only part of this genome's gene assignments is listed here.
Class: Metabolism > Energy metabolism

[Reactions]
  Thiosulfate => Sulfite. Thiosulfate + Cyanide ion <=> Sulfite + Thiocyanate (R01931, EC 2.8.1.1). Catalysed by thiosulfate sulfurtransferase: RQN30_08020.
  L-Homoserine => O-Succinyl-L-homoserine. Succinyl-CoA + L-Homoserine <=> CoA + O-Succinyl-L-homoserine (R01777, EC 2.3.1.46). Catalysed by homoserine O-succinyltransferase/O-acetyltransferase: metA (RQN30_05055).
